L-valine degradation in Salipiger abyssi

Class: Amino-acid degradation. Proteins placed by automatic annotation (unreviewed entries).

Member: 3-hydroxyisobutyrate dehydrogenase (EC 1.1.1.31). Genes: Ga0080574_TMP4063 (A0A1P8UYE5)
  3-hydroxy-2-methylpropanoate + NAD(+) = 2-methyl-3-oxopropanoate + NADH + H(+) [RHEA:17681]
